L-proline degradation into L-glutamate in Rodentibacter trehalosifermentans

Class: Amino-acid degradation. Proteins placed by automatic annotation (unreviewed entries).

Sub-pathway: L-glutamate from L-proline
Step 2 of 2: L-glutamate gamma-semialdehyde dehydrogenase (EC 1.2.1.88); proline dehydrogenase (EC 1.5.5.2). Genes: BKK52_00675 (A0A1V3J640)
  L-glutamate 5-semialdehyde + NAD(+) + H2O = L-glutamate + NADH + 2 H(+) [RHEA:30235]
  L-proline + a quinone = (S)-1-pyrroline-5-carboxylate + a quinol + H(+) [RHEA:23784]
